Tetrahydrofolate biosynthesis in Rhizobium johnstonii 3841

Class: Cofactor biosynthesis. Proteins placed by automatic annotation (unreviewed entries).

Sub-pathway: 2-amino-4-hydroxy-6-hydroxymethyl-7,8-dihydropteridine diphosphate from 7,8-dihydroneopterin triphosphate
Step 3 of 4: dihydroneopterin aldolase (EC 4.1.2.25). Genes: folB (RL2649, Q1MFY6)
  7,8-dihydroneopterin = 6-hydroxymethyl-7,8-dihydropterin + glycolaldehyde [RHEA:10540]

Sub-pathway: 7,8-dihydrofolate from 2-amino-4-hydroxy-6-hydroxymethyl-7,8-dihydropteridine diphosphate and 4-aminobenzoate
Step 1 of 2: dihydropteroate synthase (EC 2.5.1.15). Genes: folC1 (RL2650, Q1MFY5)
  (7,8-dihydropterin-6-yl)methyl diphosphate + 4-aminobenzoate = 7,8-dihydropteroate + diphosphate [RHEA:19949]
Step 2 of 2: tetrahydrofolate synthase (EC 6.3.2.17). Genes: folC2 (RL0024, Q1MND3)
  (6S)-5,6,7,8-tetrahydrofolyl-(gamma-L-Glu)(n) + L-glutamate + ATP = (6S)-5,6,7,8-tetrahydrofolyl-(gamma-L-Glu)(n+1) + ADP + phosphate + H(+) [RHEA:10580]

Sub-pathway: 5,6,7,8-tetrahydrofolate from 7,8-dihydrofolate
Step 1 of 1: dihydrofolate reductase (EC 1.5.1.3). Genes: folA (RL3255, Q1ME83)
  (6S)-5,6,7,8-tetrahydrofolate + NADP(+) = 7,8-dihydrofolate + NADPH + H(+) [RHEA:15009]

Not placed at a step:
Other members. Genes: RL2648 (Q1MFY7)
